# Vancomycin resistance - Komagataeibacter oboediens
KEGG pathway koi01502
Organism: Komagataeibacter oboediens (Prokaryotes > Bacteria > Alphaproteobacteria > Komagataeibacter)
The steps and any description are KEGG's general ones. This genome's genes are matched to them by orthology.
Class: Human Diseases > Drug resistance: antimicrobial

[Genes]
LV478_04615: M15 family metallopeptidase [K08641; EC 3.4.13.22]
LV478_16665: D-alanine--D-alanine ligase [K01921; EC 6.3.2.4]
alr (LV478_12130): alanine racemase [K01775; EC 5.1.1.1]
murF (LV478_16630): UDP-N-acetylmuramoyl-tripeptide--D-alanyl-D-alanine ligase [K01929; EC 6.3.2.10]
mraY (LV478_16635): phospho-N-acetylmuramoyl-pentapeptide-transferase [K01000; EC 2.7.8.13]
LV478_16650: UDP-N-acetylglucosamine--N-acetylmuramyl-(pentapeptide) pyrophosphoryl-undecaprenol N-acetylglucosamine transferase [K02563; EC 2.4.1.227]
